AMP biosynthesis via salvage pathway in Acromyrmex charruanus

Class: Purine metabolism. Proteins placed by automatic annotation (unreviewed entries).

Sub-pathway: AMP from adenine
Step 1 of 1: adenine phosphoribosyltransferase (EC 2.4.2.7). Genes: Aprt (G6Z76_0012775, A0A836GF83)
  AMP + diphosphate = 5-phospho-alpha-D-ribose 1-diphosphate + adenine [RHEA:16609]

Sub-pathway: AMP from adenosine
Step 1 of 1: adenosine kinase (EC 2.7.1.20). Genes: Adk (G6Z76_0005024, A0A836G8K5), Adk2_0 (G6Z76_0014366, A0A836GSC0)
  adenosine + ATP = AMP + ADP + H(+) [RHEA:20824]
